Organism: Quercus lobata
Source: ValleyoakCyc enzyme list, placed on PMN pathways by enzyme name (computationally predicted pathway/genome database)

Reaction steps:
1. chitin + H2O => 2 chitodextrin (EC 3.2.1.14)
   enzyme: endochitinase, encoded by QL04P007632, QL04P036995, QL04P059132, QL04P059186, QL05P063911, QL06P028928, QL06P028983, QL07P036075, QL01P034647, QL01P034917, QL09P011657, QL09P011661, QL09P011670, QL09P011679, QL09P011686, QL09P011691, QL09P011713, QL09P011995, QL02P019797, QL02P019804, QL10P046861, QL10P053207, QL10P053248, QL10P053256, QL10P053300, QL10P053371, QL10P053383, QL10P053394, QL10P053436, QL10P053458, QL10P053482, QL10P053510, QL10P054474, QL10P054487, QL10P055472, QL11P002336, QL11P002344, QL11P002365, QL11P002440, QL11P002467, QL02P077792, QL02P077821, QL02P091823, QL02P091897, QL02P091903, QL02P091919, QL02P091945, QL02P091947, QL02P092048, QL02P092124, QL02P092175, QL02P092186, QL02P092227, QL02P092303, QL02P092357, QL02P092364, QL02P092381, QL02P092386, QL02P092392, QL02P092397, QL02P092418, QL11P054876, QL11P054881, QL11P054896, QL02P099124, QL02P099147, QL02P099584, QL02P099588, QL02P099604, QL02P099615, QL02P099632, QL02P099672, QL02P099683, QL02P099743, QL02P099766, QL12P008347, QL03P009100, QL03P009123, QL12P035006
2. a chitodextrin [out] => a chitodextrin [in]
   no enzyme is linked to this step in the database
3. a chitodextrin + n H2O => n N,N'-diacetylchitobiose + N,N',N''-triacetylchitotriose (EC 3.2.1.202)
   no enzyme is linked to this step in the database
4. N,N',N''-triacetylchitotriose + H2O => N,N'-diacetylchitobiose + N-acetyl-D-glucosamine (EC 3.2.1.52)
   no enzyme is linked to this step in the database
5. N,N'-diacetylchitobiose + H2O => 2 N-acetyl-D-glucosamine (EC 3.2.1.52)
   no enzyme is linked to this step in the database
   follows step 3

Genes (79): QL04P007632, QL04P036995, QL04P059132, QL04P059186, QL05P063911, QL06P028928, QL06P028983, QL07P036075, QL01P034647, QL01P034917, QL09P011657, QL09P011661, QL09P011670, QL09P011679, QL09P011686, QL09P011691, QL09P011713, QL09P011995, QL02P019797, QL02P019804, QL10P046861, QL10P053207, QL10P053248, QL10P053256, QL10P053300, QL10P053371, QL10P053383, QL10P053394, QL10P053436, QL10P053458, QL10P053482, QL10P053510, QL10P054474, QL10P054487, QL10P055472, QL11P002336, QL11P002344, QL11P002365, QL11P002440, QL11P002467, QL02P077792, QL02P077821, QL02P091823, QL02P091897, QL02P091903, QL02P091919, QL02P091945, QL02P091947, QL02P092048, QL02P092124, QL02P092175, QL02P092186, QL02P092227, QL02P092303, QL02P092357, QL02P092364, QL02P092381, QL02P092386, QL02P092392, QL02P092397, QL02P092418, QL11P054876, QL11P054881, QL11P054896, QL02P099124, QL02P099147, QL02P099584, QL02P099588, QL02P099604, QL02P099615, QL02P099632, QL02P099672, QL02P099683, QL02P099743, QL02P099766, QL12P008347, QL03P009100, QL03P009123, QL12P035006

Pathway name: chitin degradation II (Vibrio)

Identifier: PWY-6902
Pathway class: Chitin Degradation; Glycan Pathways
Evidence in the reference record: computational

Summary (from the reference record of this pathway):
General Background Chitin is the second most abundant biologically produced polymer (cellulose is the most abundant). Chitin is found in the cell walls of fungi, yeast and green algae, as well as the exoskeletons of crustaceans (including planktonic types) and insects. In the marine environment chitin is an abundant polysaccharide that is a source of carbon and nitrogen for marine organisms. Its degradation by several genera of marine chitinolytic bacteria is part of the cycling of nutrients in ocean water. In addition to ocean water, chitinase genes have been identified in bacteria from freshwater and saline lakes, estuaries, and soil. Within bacteria, the ability to degrade chitin appears to be limited to the Proteobacteria, Bacteroidetes, Actinobacteria and Firmicutes (in [PMID 17933912] and reviewed in [PMID 21607543]). Some bacterial species have been shown to contain multiple chitinase genes to efficiently utilize different forms of chitin and some of its by-products [PMID 16535505]. Chitin degradation is also important in the terrestrial environment where it is degraded by chitinolytic enzymes in plants, fungi, insects and mammals, as well as other bacteria. The pathway shown here is the beginning of the chitin catabolic pathway as studied in the family Vibrionaceae (the later part of the pathway is described in chitin derivatives degradation. However, since the enzymes EC 3.2.1.14, chitinase and EC 3.2.1.52, β-N-acetylhexosaminidase are also found in many other organisms, this segment of the pathway is potentially present in a wide taxonomic range. About This Pathway The chitin catabolic pathway has been studied in species of the genus Vibrio [PMID 1761533, 11850417, 17933912, 19553519]. The proposed pathway shown here for Vibrio cholerae and Vibrio furnissii involves a core set of genes that appear to be conserved in members of the family Vibrionaceae. The predicted gene functions are based on a combination of biochemical evidence in Vibrio species, microarray expression data, experimental evidence, and bioinformatic predictions [PMID 17933912]. Overall, chitin utilization is a highly complex process that has been divided into several stages (sensing, attachment, extracellular degradation, uptake and catabolism) and involves many genes [PMID 14699052, 14983042]. The overall pathway spans the extracellular space, periplasm, and cytosol. This pathway shows reactions that can occur in the extracellular space and periplasm, as proposed and summarized in [PMID 17933912]. The cytosolic reactions are shown in pathway chitin derivatives degradation as indicated by the pathway link. Several extracellular chitinases break down the chitin polymer into chitodextrins greater than two residues in length (N-acetyl-D-glucosamine oligosaccharides, GlcNAcn) [PMID 9791107, 14983042, 16535505]. These oligosaccharides are transported into the periplasm via a specific outer membrane known as chitoporin [PMID 10913115]. Any GlcNAc monomers (N-acetyl-D-glucosamine) or GlcNAc dimers (N,N'-diacetylchitobiose) are believed to enter via nonspecific outer membrane porins (not shown) [PMID 17933912]. In the periplasm, chitodextrinases [PMID 8969204] and β-N-acetylglucosaminidases [PMID 8969205] degrade the GlcNAc oligosaccharides to monomers and dimers. The dimer (N,N'-diacetylchitobiose) is transported across the inner membrane into the cytosol by an ABC-type transporter (as shown in pathway chitin derivatives degradation) [PMID 14699052, 8969203, 17933912]. The monomer (N-acetyl-D-glucosamine) can be transported across the inner membrane into the cytosol with concomitant phosphorylation to N-acetyl-D-glucosamine 6-phosphate by a PTSGlcNAc transporter (as shown in pathway chitin derivatives degradation) [PMID 8969209, 14699052, 17933912]. The Vibrio furnissii GlcNAc/Glc PTS permease has been partially characterized [PMID 8969209]. Although not shown in this pathway, it has been suggested that because some forms of natural chitin can contain deacetylated residues (see chitin deacetylase and [PMID 16878976]) partially deacetylated chitooligosaccharides might also be found in the periplasm ([PMID 17933912]). For example, the disaccharide GlcNAc-GlcN (N-acetyl-β-D-glucosaminyl-(1→4)-D-glucosamine) was proposed to be catabolized in the periplasm by a deacetylase (VC1280) [PMID 17933912]. However, the VC1280 enzyme (see chitin oligosaccharide deacetylase) was shown by [PMID 17884842] to be secreted into the extracellular medium. It was specific for the penultimate GlcNAc moiety at the nonreducing end of chitooligosaccharides, but its action on substrate GlcNAc-GlcN was not experimentally tested. If the proposed product (GlcN)2 (chitobiose) is present in the periplasm, it could undergo PTS transport into the cytosol with concomitant phosphorylation [PMID 14983042, 17933912] as shown in pathway chitin derivatives degradation. Some other Vibrio species such as Vibrio parahaemolyticus and Vibrio alginolyticus, contain a gene that encodes an extracellular chitin disaccharide deacetylase, EC 3.5.1.105 (see chitin oligosaccharide deacetylase and chitin disaccharide deacetylase for these organisms, respectively). These enzymes hydrolyze the acetamide bond at the reducing end residue of N,N'-diacetylchitobiose (the major hydrolysis product of extracellular chitinase) to produce extracellular GlcNAc-GlcN (N-acetyl-β-D-glucosaminyl-(1→4)-D-glucosamine). This latter compound has been shown in Vibrio parahaemolyticus to be a specific inducer of chitinolytic enzyme synthesis and also a chemotactic attractant in these organisms [PMID 19553519, 21575022]. Carnivorous Plants A few plants have specialized their physiology to consume and digest insects as a source of nutrients [PMID 20009546]. Several species of carnivorous plants are known, including Nepenthes, popularly known as the pitcher plant. These plants produce pitchers, specialized morphological adaptations geared to trap, retain and digest insects [PMID 21135573]. The pitchers contain a highly acidic fluid rich in digestive enzymes. Studies have shown that when a prey is trapped the pH in the pitcher fluid drops due to the activity of proton pumps [PMID 11525511]. Several enzymes have been reported in the pitcher fluid, including β-D-xylosidase, β-1,3-glucanase and chitinases. The chitinases are essential for the degradation of the hard chitin exteriors of the insect prey [PMID 18183948].
